Regulon: Sopen04g028400 targets
Species: Solanum pennellii
Database: PlantRegMap
Method: promoter scan with the factor's binding motif, no further support

Genes with the motif in their promoter (677):
Sopen00g001320 Sopen00g001650 Sopen00g001660 Sopen00g001760 Sopen00g001770 Sopen00g001840 Sopen00g001850 Sopen00g002040 Sopen00g002140 Sopen00g002260 Sopen00g002480 Sopen00g002580 Sopen00g003750 Sopen00g004000 Sopen00g004110 Sopen00g004410 Sopen00g006240 Sopen00g006370 Sopen00g006530 Sopen00g006750 Sopen00g006850 Sopen00g007170 Sopen00g007640 Sopen00g008110 Sopen00g008240
Sopen00g008310 Sopen00g008900 Sopen00g008910 Sopen00g009160 Sopen00g009500 Sopen00g010190 Sopen00g010590 Sopen00g011130 Sopen00g011610 Sopen00g012000 Sopen00g012090 Sopen00g012130 Sopen00g012150 Sopen00g012320 Sopen00g012690 Sopen00g013120 Sopen00g013710 Sopen00g014330 Sopen01g001030 Sopen01g002710 Sopen01g003890 Sopen01g005980 Sopen01g006120 Sopen01g006190 Sopen01g006970
Sopen01g007270 Sopen01g007590 Sopen01g007860 Sopen01g008050 Sopen01g010440 Sopen01g010630 Sopen01g010860 Sopen01g011770 Sopen01g011910 Sopen01g011990 Sopen01g012310 Sopen01g013700 Sopen01g015260 Sopen01g015270 Sopen01g015900 Sopen01g016910 Sopen01g017060 Sopen01g017570 Sopen01g017930 Sopen01g018520 Sopen01g019050 Sopen01g021400 Sopen01g021800 Sopen01g021810 Sopen01g022530
Sopen01g022630 Sopen01g023070 Sopen01g024170 Sopen01g025790 Sopen01g026830 Sopen01g027300 Sopen01g027860 Sopen01g028290 Sopen01g028920 Sopen01g029220 Sopen01g029960 Sopen01g030080 Sopen01g030450 Sopen01g033670 Sopen01g034140 Sopen01g034690 Sopen01g034920 Sopen01g035580 Sopen01g036700 Sopen01g036710 Sopen01g037950 Sopen01g038130 Sopen01g038230 Sopen01g038350 Sopen01g041250
Sopen01g041850 Sopen01g041990 Sopen01g042190 Sopen01g042630 Sopen01g043580 Sopen01g043730 Sopen01g043910 Sopen01g047260 Sopen01g047900 Sopen01g048060 Sopen01g048300 Sopen01g048430 Sopen01g048510 Sopen01g048520 Sopen01g048700 Sopen01g048880 Sopen01g048890 Sopen01g049030 Sopen01g049460 Sopen01g049570 Sopen01g050630 Sopen01g050830 Sopen01g051330 Sopen01g051870 Sopen01g052130
Sopen01g052660 Sopen01g052760 Sopen01g052780 Sopen01g052790 Sopen01g052800 Sopen01g053450 Sopen01g053510 Sopen01g053710 Sopen01g053750 Sopen02g001020 Sopen02g001640 Sopen02g002360 Sopen02g002550 Sopen02g002750 Sopen02g003060 Sopen02g003520 Sopen02g004360 Sopen02g005490 Sopen02g005500 Sopen02g005770 Sopen02g006550 Sopen02g006950 Sopen02g007060 Sopen02g007080 Sopen02g007620
Sopen02g010540 Sopen02g010800 Sopen02g011320 Sopen02g012130 Sopen02g012370 Sopen02g012450 Sopen02g012470 Sopen02g013560 Sopen02g014220 Sopen02g016390 Sopen02g016770 Sopen02g016820 Sopen02g017740 Sopen02g019100 Sopen02g019420 Sopen02g019600 Sopen02g019930 Sopen02g021190 Sopen02g021420 Sopen02g021540 Sopen02g022210 Sopen02g022510 Sopen02g022980 Sopen02g023490 Sopen02g023970
Sopen02g026070 Sopen02g026550 Sopen02g027020 Sopen02g027900 Sopen02g028860 Sopen02g029380 Sopen02g029570 Sopen02g029960 Sopen02g030370 Sopen02g031090 Sopen02g031140 Sopen02g031260 Sopen02g032290 Sopen02g032300 Sopen02g033930 Sopen02g035300 Sopen02g035720 Sopen02g036260 Sopen02g036570 Sopen02g037680 Sopen02g038010 Sopen02g038130 Sopen03g001370 Sopen03g001790 Sopen03g001900
Sopen03g002890 Sopen03g004190 Sopen03g004340 Sopen03g004690 Sopen03g004830 Sopen03g007600 Sopen03g008380 Sopen03g008700 Sopen03g009410 Sopen03g009730 Sopen03g010510 Sopen03g010950 Sopen03g013220 Sopen03g013450 Sopen03g014620 Sopen03g016050 Sopen03g016410 Sopen03g016680 Sopen03g016830 Sopen03g017630 Sopen03g017710 Sopen03g018110 Sopen03g019050 Sopen03g019380 Sopen03g019970
Sopen03g020840 Sopen03g021180 Sopen03g021430 Sopen03g022050 Sopen03g022820 Sopen03g024210 Sopen03g025100 Sopen03g025270 Sopen03g027110 Sopen03g029630 Sopen03g029880 Sopen03g031290 Sopen03g031630 Sopen03g032210 Sopen03g032370 Sopen03g033860 Sopen03g034030 Sopen03g034530 Sopen03g034840 Sopen03g036930 Sopen03g037310 Sopen03g038320 Sopen03g038840 Sopen03g039710 Sopen03g040150
Sopen03g040720 Sopen03g041180 Sopen03g041440 Sopen03g041500 Sopen04g001490 Sopen04g002210 Sopen04g002220 Sopen04g003290 Sopen04g003920 Sopen04g005140 Sopen04g006160 Sopen04g007220 Sopen04g007970 Sopen04g008340 Sopen04g008860 Sopen04g008930 Sopen04g008980 Sopen04g009550 Sopen04g009640 Sopen04g010030 Sopen04g010490 Sopen04g011130 Sopen04g011700 Sopen04g012700 Sopen04g012860
Sopen04g012870 Sopen04g014800 Sopen04g015400 Sopen04g016920 Sopen04g018550 Sopen04g019830 Sopen04g021490 Sopen04g022550 Sopen04g024200 Sopen04g024520 Sopen04g024600 Sopen04g026450 Sopen04g026590 Sopen04g026670 Sopen04g027070 Sopen04g027540 Sopen04g028190 Sopen04g028300 Sopen04g028570 Sopen04g028810 Sopen04g028820 Sopen04g030060 Sopen04g030200 Sopen04g030330 Sopen04g030960
Sopen04g031070 Sopen04g031460 Sopen04g031570 Sopen04g031770 Sopen04g034220 Sopen04g034560 Sopen04g036120 Sopen04g036590 Sopen05g001600 Sopen05g003190 Sopen05g004350 Sopen05g009220 Sopen05g009390 Sopen05g010080 Sopen05g011530 Sopen05g011560 Sopen05g012150 Sopen05g012680 Sopen05g012910 Sopen05g013220 Sopen05g014050 Sopen05g014670 Sopen05g015550 Sopen05g016450 Sopen05g017190
Sopen05g017240 Sopen05g018060 Sopen05g018580 Sopen05g018600 Sopen05g018640 Sopen05g019100 Sopen05g019830 Sopen05g020770 Sopen05g021460 Sopen05g022820 Sopen05g025050 Sopen05g026500 Sopen05g027780 Sopen05g027790 Sopen05g028390 Sopen05g029240 Sopen05g033520 Sopen05g033930 Sopen05g034570 Sopen06g004030 Sopen06g004710 Sopen06g006200 Sopen06g006310 Sopen06g007900 Sopen06g009280
Sopen06g009320 Sopen06g010270 Sopen06g011050 Sopen06g011990 Sopen06g012470 Sopen06g013780 Sopen06g014710 Sopen06g014820 Sopen06g015620 Sopen06g015990 Sopen06g017400 Sopen06g017510 Sopen06g017580 Sopen06g018230 Sopen06g018260 Sopen06g018580 Sopen06g019250 Sopen06g020090 Sopen06g020720 Sopen06g022650 Sopen06g024100 Sopen06g024290 Sopen06g025540 Sopen06g026930 Sopen06g028700
Sopen06g029260 Sopen06g029420 Sopen06g029860 Sopen06g030220 Sopen06g031750 Sopen06g031910 Sopen06g032200 Sopen06g033980 Sopen06g034050 Sopen06g034550 Sopen06g034610 Sopen07g002000 Sopen07g002900 Sopen07g004210 Sopen07g004770 Sopen07g006510 Sopen07g006520 Sopen07g006750 Sopen07g006930 Sopen07g008150 Sopen07g008580 Sopen07g008650 Sopen07g010920 Sopen07g011270 Sopen07g011460
Sopen07g011950 Sopen07g012670 Sopen07g012770 Sopen07g014770 Sopen07g014780 Sopen07g014900 Sopen07g016480 Sopen07g018120 Sopen07g019350 Sopen07g020760 Sopen07g021030 Sopen07g022700 Sopen07g022720 Sopen07g024680 Sopen07g025400 Sopen07g025800 Sopen07g027620 Sopen07g027730 Sopen07g027980 Sopen07g028100 Sopen07g028530 Sopen07g029560 Sopen07g029640 Sopen07g029700 Sopen07g030070
Sopen07g031470 Sopen07g033520 Sopen07g033610 Sopen07g033940 Sopen07g034570 Sopen08g002420 Sopen08g003640 Sopen08g004410 Sopen08g005180 Sopen08g006060 Sopen08g006740 Sopen08g006850 Sopen08g006920 Sopen08g007470 Sopen08g007950 Sopen08g008500 Sopen08g008710 Sopen08g008750 Sopen08g009190 Sopen08g009260 Sopen08g009680 Sopen08g010120 Sopen08g010480 Sopen08g011140 Sopen08g012780
Sopen08g013780 Sopen08g013810 Sopen08g014420 Sopen08g014500 Sopen08g015040 Sopen08g015050 Sopen08g015360 Sopen08g015850 Sopen08g016430 Sopen08g016640 Sopen08g017200 Sopen08g017870 Sopen08g019580 Sopen08g020270 Sopen08g020530 Sopen08g020910 Sopen08g023080 Sopen08g023430 Sopen08g024200 Sopen08g024890 Sopen08g025270 Sopen08g025430 Sopen08g025510 Sopen08g027140 Sopen08g027190
Sopen08g027320 Sopen08g027520 Sopen08g029040 Sopen09g002290 Sopen09g006170 Sopen09g006300 Sopen09g007740 Sopen09g008040 Sopen09g008420 Sopen09g010010 Sopen09g010100 Sopen09g010110 Sopen09g010570 Sopen09g011900 Sopen09g012190 Sopen09g012610 Sopen09g013280 Sopen09g013850 Sopen09g015980 Sopen09g017350 Sopen09g019060 Sopen09g019440 Sopen09g019680 Sopen09g019950 Sopen09g020500
Sopen09g020630 Sopen09g022220 Sopen09g022860 Sopen09g023010 Sopen09g023050 Sopen09g023080 Sopen09g023330 Sopen09g023640 Sopen09g024520 Sopen09g024720 Sopen09g025170 Sopen09g025520 Sopen09g026000 Sopen09g026530 Sopen09g026650 Sopen09g029070 Sopen09g029080 Sopen09g029450 Sopen09g029530 Sopen09g031120 Sopen09g031720 Sopen09g032040 Sopen09g034110 Sopen09g034410 Sopen09g034510
Sopen09g035680 Sopen10g001010 Sopen10g002880 Sopen10g003790 Sopen10g005570 Sopen10g005800 Sopen10g006880 Sopen10g007580 Sopen10g008310 Sopen10g008370 Sopen10g008630 Sopen10g008880 Sopen10g009000 Sopen10g009240 Sopen10g009350 Sopen10g009980 Sopen10g010750 Sopen10g011020 Sopen10g012010 Sopen10g013060 Sopen10g013350 Sopen10g014110 Sopen10g015650 Sopen10g016080 Sopen10g017910
Sopen10g017920 Sopen10g018540 Sopen10g019060 Sopen10g020120 Sopen10g020830 Sopen10g020970 Sopen10g021970 Sopen10g022090 Sopen10g022200 Sopen10g022330 Sopen10g022760 Sopen10g023160 Sopen10g024090 Sopen10g024150 Sopen10g024780 Sopen10g025130 Sopen10g025360 Sopen10g025980 Sopen10g026320 Sopen10g026850 Sopen10g028020 Sopen10g028250 Sopen10g028260 Sopen10g029400 Sopen10g029540
Sopen10g030870 Sopen10g031990 Sopen10g032440 Sopen10g034730 Sopen10g035190 Sopen11g001620 Sopen11g002050 Sopen11g006100 Sopen11g006310 Sopen11g006320 Sopen11g008400 Sopen11g008540 Sopen11g008850 Sopen11g009460 Sopen11g010260 Sopen11g010450 Sopen11g011140 Sopen11g011280 Sopen11g013120 Sopen11g013130 Sopen11g014800 Sopen11g014950 Sopen11g014990 Sopen11g015400 Sopen11g015440
Sopen11g015810 Sopen11g016800 Sopen11g017110 Sopen11g018150 Sopen11g020340 Sopen11g020920 Sopen11g022650 Sopen11g023190 Sopen11g023480 Sopen11g023660 Sopen11g024270 Sopen11g024640 Sopen11g025120 Sopen11g025240 Sopen11g025280 Sopen11g026500 Sopen11g026930 Sopen11g027170 Sopen11g028580 Sopen11g030710 Sopen11g030720 Sopen12g002330 Sopen12g002540 Sopen12g002550 Sopen12g003070
Sopen12g003360 Sopen12g003630 Sopen12g003780 Sopen12g004750 Sopen12g005040 Sopen12g005590 Sopen12g007070 Sopen12g007770 Sopen12g008100 Sopen12g008340 Sopen12g008490 Sopen12g009220 Sopen12g009340 Sopen12g010150 Sopen12g010180 Sopen12g010780 Sopen12g011880 Sopen12g012270 Sopen12g012290 Sopen12g012510 Sopen12g014350 Sopen12g014490 Sopen12g015040 Sopen12g016160 Sopen12g018000
Sopen12g018290 Sopen12g019060 Sopen12g019880 Sopen12g020290 Sopen12g020310 Sopen12g020450 Sopen12g020650 Sopen12g021410 Sopen12g021680 Sopen12g021930 Sopen12g022150 Sopen12g022710 Sopen12g023020 Sopen12g023290 Sopen12g023600 Sopen12g023620 Sopen12g024140 Sopen12g024330 Sopen12g025100 Sopen12g026640 Sopen12g027360 Sopen12g027500 Sopen12g029890 Sopen12g029920 Sopen12g031340
Sopen12g033800 Sopen12g033950
